Chorismate biosynthesis in Lentibacillus halodurans

Class: Metabolic intermediate biosynthesis. Proteins placed by automatic annotation (unreviewed entries).

Sub-pathway: chorismate from D-erythrose 4-phosphate and phosphoenolpyruvate
Step 2 of 7: 3-dehydroquinate synthase (EC 4.2.3.4). Genes: aroB (SAMN04488072_101320, A0A1I0VCR2)
  7-phospho-2-dehydro-3-deoxy-D-arabino-heptonate = 3-dehydroquinate + phosphate [RHEA:21968]
Step 3 of 7: 3-dehydroquinate dehydratase (EC 4.2.1.10). Genes: aroQ (SAMN04488072_101196, A0A1I0V681)
  3-dehydroquinate = 3-dehydroshikimate + H2O [RHEA:21096]
Step 4 of 7: shikimate dehydrogenase (NADP(+)) (EC 1.1.1.25). Genes: aroE (SAMN04488072_10186, A0A1I0V0G9)
  shikimate + NADP(+) = 3-dehydroshikimate + NADPH + H(+) [RHEA:17737]
Step 5 of 7: shikimate kinase (EC 2.7.1.71). Genes: aroK (SAMN04488072_101179, A0A1I0V4V3)
  shikimate + ATP = 3-phosphoshikimate + ADP + H(+) [RHEA:13121]
Step 6 of 7: 3-phosphoshikimate 1-carboxyvinyltransferase (EC 2.5.1.19). Genes: aroA (SAMN04488072_101323, A0A1I0VBY9)
  3-phosphoshikimate + phosphoenolpyruvate = 5-O-(1-carboxyvinyl)-3-phosphoshikimate + phosphate [RHEA:21256]
Step 7 of 7: chorismate synthase (EC 4.2.3.5). Genes: aroC (SAMN04488072_101319, A0A1I0VDZ5)
  5-O-(1-carboxyvinyl)-3-phosphoshikimate = chorismate + phosphate [RHEA:21020]
